# Glycerophospholipid metabolism - Maylandia zebra (zebra mbuna)
KEGG pathway mze00564
Organism: Maylandia zebra (zebra mbuna) (Eukaryotes > Animals > Fishes > other Teleostei)
Projected from a reference pathway through KEGG orthologs, so not all of it need apply to this organism.
Class: Metabolism > Lipid metabolism

Phosphatidylcholine (PC) biosynthesis, choline => PC (module M00090, complete in this genome)
1. Choline => Choline phosphate. ATP + Choline <=> ADP + Choline phosphate (R01021, EC 2.7.1.32). Catalysed by choline/ethanolamine kinase: chka (101474215), chkb (101480883).
2. Choline phosphate => CDP-choline. CTP + Choline phosphate <=> Diphosphate + CDP-choline (R01890, EC 2.7.7.15). Catalysed by choline-phosphate cytidylyltransferase: pcyt1aa (101468447), 101473280, pcyt1ba (101479032).
3. CDP-choline => Phosphatidylcholine. CDP-choline + 1,2-Diacyl-sn-glycerol <=> CMP + Phosphatidylcholine (R01321, EC 2.7.8.2). Catalysed by diacylglycerol cholinephosphotransferase: chpt1 (101476120); choline/ethanolamine phosphotransferase: cept1b (101474280).

Phosphatidylcholine (PC) biosynthesis, PE => PC (module M00091, complete in this genome)
1. Phosphatidylethanolamine => Phosphatidyl-N-methylethanolamine. S-Adenosyl-L-methionine + Phosphatidylethanolamine <=> S-Adenosyl-L-homocysteine + Phosphatidyl-N-methylethanolamine (R02056, EC 2.1.1.17). Catalysed by phosphatidylethanolamine/phosphatidyl-N-methylethanolamine N-methyltransferase: pemt (101474773).
2. Phosphatidyl-N-methylethanolamine => Phosphatidyl-N-dimethylethanolamine. S-Adenosyl-L-methionine + Phosphatidyl-N-methylethanolamine <=> S-Adenosyl-L-homocysteine + Phosphatidyl-N-dimethylethanolamine (R03424, EC 2.1.1.71). Catalysed by phosphatidylethanolamine/phosphatidyl-N-methylethanolamine N-methyltransferase: pemt.
3. Phosphatidyl-N-dimethylethanolamine => Phosphatidylcholine. S-Adenosyl-L-methionine + Phosphatidyl-N-dimethylethanolamine <=> S-Adenosyl-L-homocysteine + Phosphatidylcholine (R01320, EC 2.1.1.71). Catalysed by phosphatidylethanolamine/phosphatidyl-N-methylethanolamine N-methyltransferase: pemt.

Phosphatidylethanolamine (PE) biosynthesis, ethanolamine => PE (module M00092, complete in this genome)
1. Ethanolamine => Ethanolamine phosphate. ATP + Ethanolamine <=> ADP + Ethanolamine phosphate (R01468, EC 2.7.1.82). Catalysed by ethanolamine kinase: etnk1 (101466156), etnk2 (101470636), 101479281; choline/ethanolamine kinase: chka, chkb.
2. Ethanolamine phosphate => CDP-ethanolamine. CTP + Ethanolamine phosphate <=> Diphosphate + CDP-ethanolamine (R02038, EC 2.7.7.14). Catalysed by ethanolamine-phosphate cytidylyltransferase: 101487187, pcyt2 (101487689).
3. CDP-ethanolamine => Phosphatidylethanolamine. CDP-ethanolamine + 1,2-Diacyl-sn-glycerol <=> CMP + Phosphatidylethanolamine (R02057, EC 2.7.8.1). Catalysed by ethanolaminephosphotransferase: selenoi (101471141); choline/ethanolamine phosphotransferase: cept1b.

Phosphatidylethanolamine (PE) biosynthesis, PA => PS => PE (module M00093, partly present)
1. Phosphatidate => CDP-diacylglycerol. CTP + Phosphatidate <=> Diphosphate + CDP-diacylglycerol (R01799, EC 2.7.7.41). Catalysed by phosphatidate cytidylyltransferase: cds2 (101467538), cds1 (101469301).
2. CDP-diacylglycerol => Phosphatidylserine. Reaction R01800. No gene is listed for this step.
3. Phosphatidylserine => Phosphatidylethanolamine. Phosphatidylserine <=> Phosphatidylethanolamine + CO2 (R02055, EC 4.1.1.65). Catalysed by phosphatidylserine decarboxylase: pisd (101479456).

Further reactions
  Choline => Acetylcholine. Acetyl-CoA + Choline <=> CoA + Acetylcholine (R01023, EC 2.3.1.6). Catalysed by choline O-acetyltransferase: chata (101468574), chatb (101474042).
  Acetylcholine => Choline. Acetylcholine + H2O <=> Choline + Acetate (R01026, EC 3.1.1.7). Catalysed by acetylcholinesterase: 101467455, ache (101478115).
  Choline phosphate => Choline. Choline phosphate + H2O <=> Choline + Orthophosphate (R06871, EC 3.1.3.75). Catalysed by phosphoethanolamine/phosphocholine phosphatase: 101469983, phospho1 (101470712).
  Phosphatidylcholine => Phosphatidate. Phosphatidylcholine + H2O <=> Phosphatidate + Choline (R01310, EC 3.1.4.4). Catalysed by phospholipase D1/2: 101470809, pld1a (101480431), pld2 (101486254); phospholipase D3/4: pld4 (101471319), pld3 (101482585), pld7 (101487786).
  Phosphatidate => 1,2-Diacyl-sn-glycerol. Phosphatidate + H2O <=> 1,2-Diacyl-sn-glycerol + Orthophosphate (R02239, EC 3.1.3.4). Catalysed by phospholipid phosphatase: 101465520, plpp1a (101470399), ppap2d (101474878), plpp1b (101474940), plpp2a (101482065), plpp2b (101484801), 101486446, plpp3 (101487182); phosphatidate phosphatase LPIN: lpin1b (101468750), 101473778, lpin2 (101477050), lpin1a (101483039), lpin2 (101483340); diacylglycerol diphosphate phosphatase / phosphatidate phosphatase: plpp5 (101479121), plpp4 (101487773).
  1,2-Diacyl-sn-glycerol => Phosphatidate. ATP + 1,2-Diacyl-sn-glycerol <=> ADP + Phosphatidate (R02240, EC 2.7.1.107). Catalysed by diacylglycerol kinase (ATP): si:dkey-172j4.3 (101468909), dgkb (101471019), dgke (101476650), dgkg (101478098), dgki (101479714), dgkh (101480955), 101483724, dgkzb (101484485), dgkaa (101486636), dgkq (101486786), dgkd (101486869), dgkab (101487901).
  Phosphatidylcholine => 1-Acyl-sn-glycero-3-phosphocholine. Phosphatidylcholine + H2O <=> 1-Acyl-sn-glycero-3-phosphocholine + Fatty acid (R01315, EC 3.1.1.4). Catalysed by secretory phospholipase A2: 101465303, pla2g1b (101470731), 101471298, 101473775, pla2g12b (101476337), pla2g3 (101477235), proca1 (101480704), pla2g10 (101486881), pla2g12a (101487539); phospholipase B1, membrane-associated: 101470269, 101470994, plb1 (101477600); cytosolic phospholipase A2: 101466951, 101477336, pla2g4ab (101480888); calcium-independent phospholipase A2: pla2g6 (101485355); HRAS-like suppressor 3: 101477478, 101484568, 105940583.
  1-Acyl-sn-glycero-3-phosphocholine => Phosphatidylcholine. Acyl-CoA + 1-Acyl-sn-glycero-3-phosphocholine <=> CoA + Phosphatidylcholine (R01318, EC 2.3.1.23). Catalysed by lysophosphatidylcholine acyltransferase / lyso-PAF acetyltransferase: lpcat2 (101472375), 101475100, lpcat1 (101478534); lysophospholipid acyltransferase: lpcat4 (101463770), 101487696; lysophospholipid acyltransferase 5: lpcat3 (101482416).
  Phosphatidylcholine => 2-Acyl-sn-glycero-3-phosphocholine. Phosphatidylcholine + H2O <=> 2-Acyl-sn-glycero-3-phosphocholine + Fatty acid (R01316, EC 3.1.1.32). Catalysed by HRAS-like suppressor 3: 101477478, 101484568, 105940583.
  Phosphatidylcholine => 1-Acyl-sn-glycero-3-phosphocholine. Phosphatidylcholine + Sterol <=> 1-Acyl-sn-glycero-3-phosphocholine + Steryl ester (R02114, EC 2.3.1.43). Catalysed by lecithin-cholesterol acyltransferase: lcat (101464448).
  1-Acyl-sn-glycero-3-phosphocholine => sn-Glycero-3-phosphocholine. 1-Acyl-sn-glycero-3-phosphocholine + H2O <=> sn-Glycero-3-phosphocholine + Fatty acid (R02746, EC 3.1.1.5). Catalysed by lysophospholipase I: lypla1 (101478396); lysophospholipase III: pla2g15 (101465509); phospholipase B1, membrane-associated: 101470269, 101470994, plb1; lysophospholipid hydrolase: pnpla7a (101469012), pnpla7b (101469832), pnpla6 (101475479).
  sn-Glycero-3-phosphocholine => sn-Glycerol 3-phosphate + Choline. sn-Glycero-3-phosphocholine + H2O <=> Choline + sn-Glycerol 3-phosphate (R01030, EC 3.1.4.2). Catalysed by glycerophosphocholine phosphodiesterase GPCPD1: gpcpd1 (101468338); glycerophosphocholine phosphodiesterase: gdpd5b (101483258).
  sn-Glycerol 3-phosphate <=> Glycerone phosphate. sn-Glycerol 3-phosphate + NAD+ <=> Glycerone phosphate + NADH + H+ (R00842, EC 1.1.1.8). Catalysed by glycerol-3-phosphate dehydrogenase (NAD+): gpd1l (101470388), 101473153, gpd1 (101478751), 101484659.
  Glycerone phosphate => Acylglycerone phosphate. Acyl-CoA + Glycerone phosphate <=> CoA + Acylglycerone phosphate (R01013, EC 2.3.1.42). Catalysed by glyceronephosphate O-acyltransferase: gnpat2 (101468144), 101468804, gnpat (101482803).
  1-Acyl-sn-glycerol 3-phosphate => Phosphatidate. Phosphatidate + CoA <=> 1-Acyl-sn-glycerol 3-phosphate + Acyl-CoA (R02241, EC 2.3.1.51). Catalysed by lysophosphatidate acyltransferase: agpat2 (101480285); lysocardiolipin and lysophospholipid acyltransferase: lclat1 (101478345); lysophospholipid acyltransferase 1/2: mboat2b (101467566), mboat2a (101470756), mboat1 (101477417); lysophosphatidic acid acyltransferase / lysophosphatidylinositol acyltransferase: agpat3 (101468489), agpat4 (101486335); lysophosphatidiate acyltransferase: agpat5 (101468503).
  sn-Glycerol 3-phosphate <=> Glycerone phosphate. sn-Glycerol 3-phosphate + FAD <=> Glycerone phosphate + FADH2 (R00848, EC 1.1.5.3). Catalysed by glycerol-3-phosphate dehydrogenase: gpd2 (101487556).
  sn-Glycerol 3-phosphate => 1-Acyl-sn-glycerol 3-phosphate. sn-Glycerol 3-phosphate + Acyl-CoA <=> 1-Acyl-sn-glycerol 3-phosphate + CoA (R00851, EC 2.3.1.15). Catalysed by glycerol-3-phosphate O-acyltransferase 1/2: gpam (101480029), gpat2 (101483931); glycerol-3-phosphate O-acyltransferase 3/4: agpat9l (101465064), gpat3 (101472673), gpat4 (101475977), gpat4 (101485036).
  CDP-glycerol => sn-Glycerol 3-phosphate. CDP-glycerol + H2O <=> CMP + sn-Glycerol 3-phosphate (R00855, EC 3.6.1.16). Catalysed by manganese-dependent ADP-ribose/CDP-alcohol diphosphatase: adprm (101478096).
  Phosphatidylcholine => Phosphatidylserine. Phosphatidylcholine + L-Serine <=> Phosphatidylserine + Choline (R07377). Catalysed by phosphatidylserine synthase 1: ptdss1b (101478471), ptdss1a (101478540).
  Phosphatidylserine => 2-Acyl-sn-glycero-3-phosphoserine. Phosphatidylserine + H2O <=> 2-Acyl-sn-glycero-3-phosphoserine + Fatty acid (R04034, EC 3.1.1.111, 3.1.1.32). Catalysed by phosphatidylserine sn-1 acylhydrolase: pla1a (101486002); HRAS-like suppressor 3: 101477478, 101484568, 105940583.
  2-Acyl-sn-glycero-3-phosphocholine => sn-Glycero-3-phosphocholine. 2-Acyl-sn-glycero-3-phosphocholine + H2O <=> sn-Glycero-3-phosphocholine + Fatty acid (R02747, EC 3.1.1.5). Catalysed by lysophospholipase II: lypla2 (101480371); phospholipase B1, membrane-associated: 101470269, 101470994, plb1; lysophospholipid hydrolase: pnpla7a, pnpla7b, pnpla6.
  Phosphatidylethanolamine => Phosphatidate. Phosphatidylethanolamine + H2O <=> Ethanolamine + Phosphatidate (R02051, EC 3.1.4.4). Catalysed by phospholipase D1/2: 101470809, pld1a, pld2; phospholipase D3/4: pld4, pld3, pld7.
  Phosphatidylethanolamine => Ethanolamine phosphate + 1,2-Diacyl-sn-glycerol. Phosphatidylethanolamine + H2O <=> 1,2-Diacyl-sn-glycerol + Ethanolamine phosphate (R02052, EC 3.1.4.62). Catalysed by sphingomyelin synthase / ceramide phosphoethanolamine synthase / phosphatidylethanolamine phospholipase C: sgms1 (101466244), sgms2a (101466523), sgms2b (101471562); ceramide phosphoethanolamine synthase / phosphatidylethanolamine phospholipase C: samd8b (101465208), 101466639.
  Ethanolamine phosphate => Acetaldehyde. Ethanolamine phosphate + H2O <=> Acetaldehyde + Ammonia + Orthophosphate (R00748, EC 4.2.3.2). Catalysed by ethanolamine-phosphate phospho-lyase: etnppl (101472558).
  Ethanolamine phosphate => N-Methylethanolamine phosphate. S-Adenosyl-L-methionine + Ethanolamine phosphate <=> S-Adenosyl-L-homocysteine + N-Methylethanolamine phosphate (R02037, EC 2.1.1.103). Catalysed by phosphoethanolamine N-methyltransferase: pmt (101475026).
  N-Methylethanolamine phosphate => Phosphodimethylethanolamine. S-Adenosyl-L-methionine + N-Methylethanolamine phosphate <=> S-Adenosyl-L-homocysteine + Phosphodimethylethanolamine (R06868, EC 2.1.1.103). Catalysed by phosphoethanolamine N-methyltransferase: pmt.
  Phosphodimethylethanolamine => Choline phosphate. S-Adenosyl-L-methionine + Phosphodimethylethanolamine <=> S-Adenosyl-L-homocysteine + Choline phosphate (R06869, EC 2.1.1.103). Catalysed by phosphoethanolamine N-methyltransferase: pmt.
  Ethanolamine phosphate => Ethanolamine. Ethanolamine phosphate + H2O <=> Ethanolamine + Orthophosphate (R06870, EC 3.1.3.75). Catalysed by phosphoethanolamine/phosphocholine phosphatase: 101469983, phospho1.
  Phosphatidylethanolamine => 1-Acyl-sn-glycero-3-phosphoethanolamine. Phosphatidylethanolamine + H2O <=> 1-Acyl-sn-glycero-3-phosphoethanolamine + Fatty acid (R02053, EC 3.1.1.4). Catalysed by secretory phospholipase A2: 101465303, pla2g1b, 101471298, 101473775, pla2g12b, pla2g3, proca1, pla2g10, pla2g12a; phospholipase B1, membrane-associated: 101470269, 101470994, plb1; cytosolic phospholipase A2: 101466951, 101477336, pla2g4ab; calcium-independent phospholipase A2: pla2g6; HRAS-like suppressor 3: 101477478, 101484568, 105940583.
  1-Acyl-sn-glycero-3-phosphoethanolamine => sn-Glycero-3-phosphoethanolamine. 1-Acyl-sn-glycero-3-phosphoethanolamine + H2O <=> Fatty acid + sn-Glycero-3-phosphoethanolamine (R03416, EC 3.1.1.5). Catalysed by lysophospholipase I: lypla1; phospholipase B1, membrane-associated: 101470269, 101470994, plb1; lysophospholipid hydrolase: pnpla7a, pnpla7b, pnpla6.
  sn-Glycero-3-phosphoethanolamine => Ethanolamine + sn-Glycerol 3-phosphate. sn-Glycero-3-phosphoethanolamine + H2O <=> Ethanolamine + sn-Glycerol 3-phosphate (R01470, EC 3.1.4.2). Catalysed by glycerophosphocholine phosphodiesterase GPCPD1: gpcpd1; glycerophosphocholine phosphodiesterase: gdpd5b.
  1-Acyl-sn-glycero-3-phosphoethanolamine => Phosphatidylethanolamine. Phosphatidylethanolamine + CoA <=> 1-Acyl-sn-glycero-3-phosphoethanolamine + Acyl-CoA (R04480, EC 2.3.1.23). Catalysed by lysophospholipid acyltransferase: lpcat4, 101487696; lysophospholipid acyltransferase 5: lpcat3; lysophospholipid acyltransferase 1/2: mboat2b, mboat2a, mboat1.
  Phosphatidylethanolamine => 2-Acyl-sn-glycero-3-phosphoethanolamine. Phosphatidylethanolamine + H2O <=> 2-Acyl-sn-glycero-3-phosphoethanolamine + Fatty acid (R02054, EC 3.1.1.32). Catalysed by HRAS-like suppressor 3: 101477478, 101484568, 105940583.
  2-Acyl-sn-glycero-3-phosphoethanolamine => sn-Glycero-3-phosphoethanolamine. 2-Acyl-sn-glycero-3-phosphoethanolamine + H2O <=> Fatty acid + sn-Glycero-3-phosphoethanolamine (R03417, EC 3.1.1.5). Catalysed by lysophospholipase II: lypla2; phospholipase B1, membrane-associated: 101470269, 101470994, plb1; lysophospholipid hydrolase: pnpla7a, pnpla7b, pnpla6.
  Phosphatidylethanolamine => Phosphatidylserine. Phosphatidylethanolamine + L-Serine <=> Phosphatidylserine + Ethanolamine (R07376, EC 2.7.8.29). Catalysed by phosphatidylserine synthase 2: ptdss2 (101475089).
  CDP-diacylglycerol => Phosphatidylglycerophosphate. CDP-diacylglycerol + sn-Glycerol 3-phosphate <=> CMP + Phosphatidylglycerophosphate (R01801, EC 2.7.8.5). Catalysed by CDP-diacylglycerol---glycerol-3-phosphate 3-phosphatidyltransferase: pgs1 (101479074).
  CDP-diacylglycerol + Phosphatidylglycerol => Cardiolipin. Phosphatidylglycerol + CDP-diacylglycerol <=> Cardiolipin + CMP (R02030, EC 2.7.8.41). Catalysed by cardiolipin synthase (CMP-forming): crls1 (101478688).
  Monolysocardiolipin => Cardiolipin. Acyl-CoA + Monolysocardiolipin <=> CoA + Cardiolipin (R09037, EC 2.3.1.-). Catalysed by monolysocardiolipin acyltransferase: tafazzin (101470474); lysocardiolipin and lysophospholipid acyltransferase: lclat1.
  CDP-diacylglycerol => 1-Phosphatidyl-D-myo-inositol. CDP-diacylglycerol + myo-Inositol <=> CMP + 1-Phosphatidyl-D-myo-inositol (R01802, EC 2.7.8.11). Catalysed by CDP-diacylglycerol--inositol 3-phosphatidyltransferase: cdipt (101482332).
  1-Acylglycerophosphoinositol => 1-Phosphatidyl-D-myo-inositol. Acyl-CoA + 1-Acylglycerophosphoinositol <=> CoA + 1-Phosphatidyl-D-myo-inositol (R09034, EC 2.3.1.-). Catalysed by lysocardiolipin and lysophospholipid acyltransferase: lclat1; lysophospholipid acyltransferase 7: mboat7 (101478074); lysophosphatidic acid acyltransferase / lysophosphatidylinositol acyltransferase: agpat3, agpat4.
  1-Acyl-sn-glycero-3-phosphoserine => Phosphatidylserine. Acyl-CoA + 1-Acyl-sn-glycero-3-phosphoserine <=> CoA + Phosphatidylserine (R09035, EC 2.3.1.-). Catalysed by lysophospholipid acyltransferase: lpcat4, 101487696; lysophospholipid acyltransferase 5: lpcat3; lysophospholipid acyltransferase 1/2: mboat2b, mboat2a, mboat1.
  1-Acyl-sn-glycero-3-phosphoglycerol => Phosphatidylglycerol. Acyl-CoA + 1-Acyl-sn-glycero-3-phosphoglycerol <=> CoA + Phosphatidylglycerol (R09036, EC 2.3.1.-). Catalysed by lysophosphatidylcholine acyltransferase / lyso-PAF acetyltransferase: lpcat2, 101475100, lpcat1; lysophospholipid acyltransferase: lpcat4, 101487696; lysocardiolipin and lysophospholipid acyltransferase: lclat1; lysophosphatidylglycerol acyltransferase 1: lpgat1 (101484381).

Modules complete in this genome
  Phosphatidylcholine (PC) biosynthesis, choline => PC (M00090)
  Phosphatidylcholine (PC) biosynthesis, PE => PC (M00091)
  Phosphatidylethanolamine (PE) biosynthesis, ethanolamine => PE (M00092)
